Fructose and mannose metabolism in Alistipes onderdonkii ERR2221102
Subsystem of AGORA2 Alistipes onderdonkii ERR2221102, a genome-scale metabolic model of Alistipes onderdonkii ERR2221102, version 2.01. It holds 11 reactions and 14 genes.

1. D-Fructose 1-Phosphate D-Glyceraldehyde-3-Phosphate-Lyase (FBA2), EC 4.1.2.13
   D-Fructose 1-phosphate ⇌ Dihydroxyacetone phosphate + D-Glyceraldehyde  (cytosol)
   Genes: ERR2221102.contigs.RAST.CDS.2402

2. Rhamnulose-1-phosphate aldolase (RMPA), EC 4.1.2.19
   L-Rhamnulose 1-phosphate ⇌ Dihydroxyacetone phosphate + (S)-lactaldehyde  (cytosol)
   Genes: ERR2221102.contigs.RAST.CDS.2958

3. Hexokinase (D-Mannose:ATP) (HEX4), EC 2.7.1.1, 2.7.1.7
   ATP + D-Mannose → ADP + proton + D-Mannose 6-phosphate  (cytosol)

4. Mannose-6-Phosphate Isomerase (MAN6PI), EC 5.3.1.8
   D-Mannose 6-phosphate ⇌ D-Fructose 6-phosphate  (cytosol)
   Genes: (ERR2221102.contigs.RAST.CDS.602 or ERR2221102.contigs.RAST.CDS.2799) or ERR2221102.contigs.RAST.CDS.476

5. mannitol-1-phosphate 5-dehydrogenase (M1PD), EC 1.1.1.17
   D-Mannitol 1-phosphate + Nicotinamide adenine dinucleotide ⇌ D-Fructose 6-phosphate + proton + Nicotinamide adenine dinucleotide - reduced  (cytosol)
   Genes: ERR2221102.contigs.RAST.CDS.2615

6. Phosphomannomutase (PMANM), EC 5.4.2.8
   D-Mannose 1-phosphate ⇌ D-Mannose 6-phosphate  (cytosol)
   Genes: ERR2221102.contigs.RAST.CDS.2623

7. Hexokinase (D-Fructose:ATP) (HEX7), EC 2.7.1.1, 2.7.1.4
   ATP + D-Fructose → ADP + D-Fructose 6-phosphate + proton  (cytosol)
   Genes: ERR2221102.contigs.RAST.CDS.2341 or ERR2221102.contigs.RAST.CDS.2192

8. Mannose-1-Phosphate Guanylyltransferase (GDP) (MAN1PT2), EC 2.7.7.22
   GDP + proton + D-Mannose 1-phosphate → GDP-alpha-D-mannose(2-) + hydrogenphosphate  (cytosol)
   Genes: ERR2221102.contigs.RAST.CDS.1080

9. Alpha-galactosidase (EC 3.2.1.22) (MANA4)
   Water + mannotriose (beta-1,4) ⇌ D-Galactose + Melibiose  (cytosol)
   Genes: ERR2221102.contigs.RAST.CDS.2739 or ERR2221102.contigs.RAST.CDS.2950

10. L-rhamnose isomerase (RMI), EC 5.3.1.14
   L-Rhamnose ⇌ L-Rhamnulose  (cytosol)
   Genes: ERR2221102.contigs.RAST.CDS.2961

11. rhamnulokinase (RMK), EC 2.7.1.5
   ATP + L-Rhamnulose → ADP + proton + L-Rhamnulose 1-phosphate  (cytosol)
   Genes: ERR2221102.contigs.RAST.CDS.2962